1,2-propanediol degradation in Gimesia panareensis

Class: Polyol metabolism. Proteins placed by automatic annotation (unreviewed entries).

Member: phosphate propanoyltransferase (EC 2.3.1.222). Genes: pduL (Enr10x_50840, A0A517QDN6)
  propanoyl-CoA + phosphate = propanoyl phosphate + CoA [RHEA:28046]
